1,2-propanediol degradation in Listeria monocytogenes EGD-e

Class: Polyol metabolism. Proteins placed by automatic annotation (unreviewed entries).

Member: phosphate propanoyltransferase (EC 2.3.1.222). Genes: lmo1160 (Q8Y7V9)
  propanoyl-CoA + phosphate = propanoyl phosphate + CoA [RHEA:28046]
